Valine, leucine and isoleucine degradation - Methylococcus sp. EFPC2
KEGG pathway meef00280
Organism: Methylococcus sp. EFPC2 (Prokaryotes > Bacteria > other Gammaproteobacteria > Methylococcus)
Genes are placed on KEGG's reference pathway by orthology. The organism may not use every step.
Only part of this genome's gene assignments is listed here.
Class: Metabolism > Amino acid metabolism

## Reactions
  L-Leucine <=> 4-Methyl-2-oxopentanoate. L-Leucine + 2-Oxoglutarate <=> 4-Methyl-2-oxopentanoate + L-Glutamate (R01090, EC 2.6.1.42). Catalysed by branched-chain amino acid aminotransferase: JWZ97_01570.
  Enzyme N6-(dihydrolipoyl)lysine => Enzyme N6-(lipoyl)lysine. Enzyme N6-(dihydrolipoyl)lysine + NAD+ <=> Enzyme N6-(lipoyl)lysine + NADH + H+ (R07618, EC 1.8.1.4). Catalysed by dihydrolipoyl dehydrogenase: lpdA (JWZ97_16985).
  L-Valine <=> 3-Methyl-2-oxobutanoic acid. L-Valine + 2-Oxoglutarate <=> 3-Methyl-2-oxobutanoic acid + L-Glutamate (R01214, EC 2.6.1.42). Catalysed by branched-chain amino acid aminotransferase: JWZ97_01570.
  L-Isoleucine <=> (S)-3-Methyl-2-oxopentanoic acid. L-Isoleucine + 2-Oxoglutarate <=> (S)-3-Methyl-2-oxopentanoic acid + L-Glutamate (R02199, EC 2.6.1.42). Catalysed by branched-chain amino acid aminotransferase: JWZ97_01570.
